L-aspartate degradation II

Organism: Oryza meridionalis
Source: OmeridionalisCyc enzyme list, placed on PMN pathways by enzyme name (computationally predicted pathway/genome database)

Steps:
1. L-aspartate + 2-oxoglutarate <=> oxaloacetate + L-glutamate (EC 2.6.1.1; ASPAMINOTRANS-RXN)
   enzyme: aspartate transaminase, encoded by OMERI06G18530, OMERI01G28800, OMERI01G35720, OMERI02G33950
2. oxaloacetate + NADH + H+ <=> (S)-malate + NAD+ (EC 1.1.1.37; MALATE-DEH-RXN)
   enzyme: malate dehydrogenase, encoded by OMERI06G09160, OMERI12G14990, OMERI01G22480, OMERI01G05990, OMERI07G19520, OMERI01G27170, OMERI08G08970, OMERI02G26260, OMERI08G13050, OMERI03G33020, OMERI08G18570, OMERI01G33060, OMERI04G17340, OMERI10G10110, OMERI10G11610, OMERI05G05330

Genes (20): OMERI06G18530, OMERI01G28800, OMERI01G35720, OMERI02G33950, OMERI06G09160, OMERI12G14990, OMERI01G22480, OMERI01G05990, OMERI07G19520, OMERI01G27170, OMERI08G08970, OMERI02G26260, OMERI08G13050, OMERI03G33020, OMERI08G18570, OMERI01G33060, OMERI04G17340, OMERI10G10110, OMERI10G11610, OMERI05G05330

Identifier: MALATE-ASPARTATE-SHUTTLE-PWY
Pathway class: Generation of Precursor Metabolites and Energy
Evidence in the reference record: computational

Summary (from the reference record of this pathway):
In this eukaryotic route of aspartate degradation, aspartate is converted to malate as part of the reversible malate-aspartate shuttle. This pathway spans the mitochondrial and cytoplasmic spaces, transferring reducing equivalents across the mitochondrial membrane. It is one of several shuttle mechanisms used to transfer electrons from cytosolic NADH produced by glycolysis into the mitochondrion, because NADH itself cannot cross the inner mitochondrial membrane. Inside the mitochondrion, NADH can be oxidized by the electron transport chain to produce ATP.

In the cytosolic reactions of this shuttle shown here, oxaloacetate produced by transamination of aspartate is reduced to malate by electrons from NADH. Malate is transported into the mitochondrial matrix via the malate-α-ketoglutarate carrier. There, malate is oxidized by NAD+ back to oxaloacetate, forming NADH. Mitochondrial oxaloacetate (which also does not readily cross the inner mitochondrial membrane) is transaminated to aspartate, which can be transported back to the cytosol via the glutamate-aspartate carrier. In the cytosol, oxaloacetate is regenerated by transamination of aspartate. Because this shuttle is reversible, electrons from NADH are brought into the mitochondrion when the NADH/NAD+ ratio is higher in the cytosol than in the mitochondrial matrix. The malate-aspartate shuttle yields approximately 3 molecules of ATP per molecule of cytosolic NADH [Voet04].

In mammals, this shuttle is found in liver, heart and kidney. The malate-aspartate shuttle may be present in fungi [PMID 14622413]. In plants, however, a malate/oxaloacetate shuttle has been described [PMID 14671011].

In another route of aspartate degradation in eukaryotes and prokaryotes, aspartate is converted to the corresponding keto acid, oxaloacetate (a TCA cycle I (prokaryotic) intermediate), by the transamination reaction shown here (see pathway L-aspartate degradation I). This reversible reaction also biosynthesizes aspartate (see pathway L-aspartate biosynthesis). In addition, aspartate is a precursor for many other compounds including lysine, threonine, methionine and NAD+ (see aspartate superpathway and pathway L-aspartate biosynthesis). In mammals and most land vertebrates, aspartate can also be degraded by entering the urea cycle at the point of citrulline, and is ultimately converted to fumarate (see pathway urea cycle). In prokaryotes, aspartate can be degraded to fumarate by aspartate ammonia-lyase (see pathway L-glutamate degradation II).
